Organism: Caminibacter mediatlanticus TB-2, genome GCF_005843985.1 (Campylobacterota); 11 of 21 orthologous groups of one pathway present.

- TufA, Translation elongation factor EF-Tu, a GTPase (COG0050): FE773_RS00105 (WP_138322676.1, 399 aa)
- Pth, Peptidyl-tRNA hydrolase (COG0193; EC 3.1.1.29): FE773_RS04520 (WP_138323245.1, 179 aa)
- PrfA, Protein chain release factor RF1 (COG0216): FE773_RS04660 (WP_138323266.1, 355 aa)
- Efp, Translation elongation factor P (EF-P)/translation initiation factor 5A (eIF-5A) (COG0231): FE773_RS06245 (WP_007472802.1, 187 aa)
- Tsf, Translation elongation factor EF-Ts (COG0264): FE773_RS03175 (WP_007475081.1, 307 aa)
- InfC, Translation initiation factor IF-3 (COG0290): FE773_RS04690 (WP_138323269.1, 176 aa)
- InfA, Translation initiation factor IF-1 (COG0361): FE773_RS02025 (WP_007475870.1, 72 aa)
- FusA, Translation elongation factor EF-G, a GTPase (COG0480): FE773_RS08955 (WP_138323871.1, 693 aa)
- InfB, Translation initiation factor IF-2, a GTPase (COG0532): FE773_RS08645 (WP_138323831.1, 827 aa)
- PrfB, Protein chain release factor PrfB (COG1186): FE773_RS08195 (WP_138323769.1, 364 aa)
- SelB, Selenocysteine-specific translation elongation factor SelB (COG3276): FE773_RS08420 (WP_138323797.1, 607 aa)
Not found in this genome: SUI1 (COG0023), SUI2 (COG1093), GCD2 (COG1184), eRF1 (COG1503), GCD7 (COG1601), TIF6 (COG1976), EFB1 (COG2092), PrfC (COG4108), TEF1 (COG5256), GCD11 (COG5257)

Pathway or system: Translation factors.
